protein N-glycosylation initial phase (eukaryotic)

Organism: Kalanchoe fedtschenkoi
Source: KfedtschenkoiCyc enzyme list, placed on PMN pathways by enzyme name (computationally predicted pathway/genome database)

Identifier: MANNOSYL-CHITO-DOLICHOL-BIOSYNTHESIS
Synonyms: mannosyl-chito-dolichol biosynthesis; eukaryotic N-linked glycosylation initial steps; dolichyl-diphosphooligosaccharide biosynthesis and attachment
Pathway class: Oligosaccharide Biosynthesis; Protein Glycosylation
Linked pathways: Glc3Man9(GlcNAc)2-[protein] -> protein N-glycosylation (yeast) processing in the ER; UDP-α-D-glucose -> UDP-α-D-glucose biosynthesis I; GDP-α-D-mannose -> GDP-mannose biosynthesis; a dolichyl phosphate -> dolichol and dolichyl phosphate biosynthesis
Evidence in the reference record: experimental
References: PMID 11278778, 10336995, 9878760, 16100113, 15615718, 8472892, 3896128

Summary (from the reference record of this pathway):
General Information: Eukaryotes synthesize asparagine-linked glycans using the lipid-linked precursor, dolichyl-diphosphooligosaccharide. Animals, plants, most fungi, Dictyostelium discoideum (slime mold), and Euglena gracilis use this tetradecasaccharide (14-sugar) precursor, although other protists glycosylate the precursor differently [PMID 15665075, 6088086]. The pathway for N-glycosylation is highly conserved. There is sequence similarity between some of the eukaryotic glycosyltransferases and bacterial transferases involved in murein and lipopolysaccharide biosynthesis. In addition, an N-linked protein glycosylation pathway similar to eukaryotes is found in the archaea (reviewed in [PMID 9878760]). The biosynthetic pathway for this lipid-linked precursor begins with the phosphorylation of dolichol, followed by stepwise addition of sugar residues to form the product dolichyl-diphosphooligosaccharide. This pathway is of particular interest in humans, because defects in the glycosyltransferases involved lead to congenital disorders of glycosylation. The genetic analysis of this pathway in a model organism, the budding yeast Saccharomyces cerevisiae, has helped to elucidate the molecular basis of these disorders (reviewed in [PMID 11306275]). Note that in plants, little information is known concerning the biosynthesis of dolichols [PMID 15336563]. Dolichyl phosphate is the essential carrier lipid for glycosyl residues. Each of the glycosyl residues is added by a specific glycosyltransferase, although not all have been defined [PMID 10517826]. Reactions in this pathway without defined or putative enzymes are indicated as hypothetical. The substrate specificity of these enzymes results in a highly ordered assembly of glycosyl residues [PMID 10336995]. Very little information regarding this pathway is available for the species Arabidopsis thaliana.

Reaction steps:
1. a dolichyl phosphate + UDP-N-acetyl-α-D-glucosamine => N-acetyl-α-D-glucosaminyl-diphosphodolichol + UMP (EC 2.7.8.15; 2.7.8.15-RXN)
   no enzyme is linked to this step in the database
2. N-acetyl-α-D-glucosaminyl-diphosphodolichol + UDP-N-acetyl-α-D-glucosamine => N-acetyl-β-D-glucosaminyl-(1→4)-N-acetyl-α-D-glucosaminyl-diphosphodolichol + H+ + UDP (EC 2.4.1.141; 2.4.1.141-RXN)
   enzyme: N-acetylglucosaminyldiphosphodolichol N-acetylglucosaminyltransferase, encoded by Kaladp0167s0004, Kaladp0027s0069
3. N-acetyl-β-D-glucosaminyl-(1→4)-N-acetyl-α-D-glucosaminyl-diphosphodolichol + GDP-α-D-mannose => β-D-Man-(1→4)-β-D-GlcNAc-(1→4)-α-D-GlcNAc-diphosphodolichol + H+ + GDP (EC 2.4.1.142; 2.4.1.142-RXN)
   enzyme: chitobiosyldiphosphodolichol beta-mannosyltransferase, encoded by Kaladp0053s0347, Kaladp0034s0098, Kaladp0034s0097
4. β-D-Man-(1→4)-β-D-GlcNAc-(1→4)-α-D-GlcNAc-diphosphodolichol + GDP-α-D-mannose => α-D-Man-(1→3)-β-D-Man-(1→4)-β-D-GlcNAc-(1→4)-α-D-GlcNAc-diphosphodolichol + H+ + GDP (EC 2.4.1.132; RXN-5462)
   enzyme: GDP-Man:Man1GlcNAc2-PP-dolichol alpha-1,3-mannosyltransferase, encoded by Kaladp0011s1371
5. α-D-Man-(1→3)-β-D-Man-(1→4)-β-D-GlcNAc-(1→4)-α-D-GlcNAc-diphosphodolichol + GDP-α-D-mannose => α-D-Man-(1→3)-[α-D-Man-(1→6)]-α-D-Man-(1→4)-β-D-GlcNAc-(1→4)-α-D-GlcNAc-diphosphodolichol + H+ + GDP (EC 2.4.1.257; RXN-5463)
   enzyme: GDP-Man:Man2GlcNAc2-PP-dolichol alpha-1,6-mannosyltransferase, encoded by Kaladp0011s1371
6. α-D-Man-(1→3)-[α-D-Man-(1→6)]-α-D-Man-(1→4)-β-D-GlcNAc-(1→4)-α-D-GlcNAc-diphosphodolichol + 2 GDP-α-D-mannose => α-D-Man-(1→2)-α-D-Man-(1→2)-α-D-Man-(1→3)-[α-D-Man-(1→6)]-β-D-Man-(1→4)-β-D-GlcNAc-(1→4)-α-D-GlcNAc-diphosphodolichol + 2 GDP + 2 H+ (EC 2.4.1.131; RXN-5464)
   enzyme: DP-Man:Man3GlcNAc2-PP-dolichol alpha-1,2-mannosyltransferase, encoded by Kaladp0015s0151
7. α-D-Man-(1→2)-α-D-Man-(1→2)-α-D-Man-(1→3)-[α-D-Man-(1→6)]-β-D-Man-(1→4)-β-D-GlcNAc-(1→4)-α-D-GlcNAc-diphosphodolichol [in] => α-D-Man-(1→2)-α-D-Man-(1→2)-α-D-Man-(1→3)-[α-D-Man-(1→6)]-β-D-Man-(1→4)-β-D-GlcNAc-(1→4)-α-D-GlcNAc-diphosphodolichol [out] (RXN-16592)
   no enzyme is linked to this step in the database
8. GDP-α-D-mannose + a dolichyl phosphate => a dolichyl β-D-mannosyl phosphate + GDP (EC 2.4.1.83; 2.4.1.83-RXN)
   no enzyme is linked to this step in the database
9. a dolichyl β-D-mannosyl phosphate [in] => a dolichyl β-D-mannosyl phosphate [out] (RXN-16594)
   no enzyme is linked to this step in the database
10. α-D-Man-(1→2)-α-D-Man-(1→2)-α-D-Man-(1→3)-[α-D-Man-(1→6)]-β-D-Man-(1→4)-β-D-GlcNAc-(1→4)-α-D-GlcNAc-diphosphodolichol + a dolichyl β-D-mannosyl phosphate => α-D-Man-(1→2)-α-D-Man-(1→2)-α-D-Man-(1→3)-[α-D-Man-(1→3)-α-D-Man-(1→6)]-β-D-Man-(1→4)-β-D-GlcNAc-(1→4)-α-D-GlcNAc-diphosphodolichol + a dolichyl phosphate + H+ (EC 2.4.1.258; RXN-5466)
   enzyme: dolichyl-P-Man:Man5GlcNAc2-PP-dolichol alpha-1,3-mannosyltransferase, encoded by Kaladp0067s0038, Kaladp0045s0280
   follows step 7
11. α-D-Man-(1→2)-α-D-Man-(1→2)-α-D-Man-(1→3)-[α-D-Man-(1→3)-α-D-Man-(1→6)]-β-D-Man-(1→4)-β-D-GlcNAc-(1→4)-α-D-GlcNAc-diphosphodolichol + a dolichyl β-D-mannosyl phosphate => α-D-Man-(1→2)-α-D-Man-(1→2)-α-D-Man-(1→3)-[α-D-Man-(1→2)-α-D-Man-(1→3)-α-D-Man-(1→6)]-β-D-Man-(1→4)-β-D-GlcNAc-(1→4)-α-D-GlcNAc-diphosphodolichol + a dolichyl phosphate + H+ (EC 2.4.1.259; RXN-5467)
   enzyme: (mannosyl)6-(N-acetylglucosaminyl)2-diphosphodolichol:dolichyl beta-D-mannosyl phosphate mannosyl transferase, encoded by Kaladp0192s0030, Kaladp0048s0484
12. α-D-Man-(1→2)-α-D-Man-(1→2)-α-D-Man-(1→3)-[α-D-Man-(1→2)-α-D-Man-(1→3)-α-D-Man-(1→6)]-β-D-Man-(1→4)-β-D-GlcNAc-(1→4)-α-D-GlcNAc-diphosphodolichol + a dolichyl β-D-mannosyl phosphate => α-D-Man-a-(1→2)-α-D-Man-(1→2)-α-D-Man-(1→3)-[α-D-Man-(1→2)-α-D-Man-(1→3)-[α-D-Man-(1→6)]-α-D-Man-(1→6)]-β-D-Man-(1→4)-β-D-GlcNAc-(1→4)-α-D-GlcNAc-diphosphodolichol + a dolichyl phosphate + H+ (EC 2.4.1.260; RXN-5468)
   enzyme: dolichyl-P-Man:Man7GlcNAc2-PP-dolichol alpha-1,6-mannosyltransferase, encoded by Kaladp0103s0008
13. α-D-Man-a-(1→2)-α-D-Man-(1→2)-α-D-Man-(1→3)-[α-D-Man-(1→2)-α-D-Man-(1→3)-[α-D-Man-(1→6)]-α-D-Man-(1→6)]-β-D-Man-(1→4)-β-D-GlcNAc-(1→4)-α-D-GlcNAc-diphosphodolichol + a dolichyl β-D-mannosyl phosphate => α-D-Man-(1→2)-α-D-Man-(1→2)-α-D-Man-(1→3)-[α-D-Man-(1→2)-α-D-Man-(1→3)-[α-D-Man-(1→2)-α-D-Man-(1→6)]-α-D-Man-(1→6)]-β-D-Man-(1→4)-β-D-GlcNAc-(1→4)-α-D-GlcNAc-diphosphodolichol + a dolichyl phosphate + H+ (EC 2.4.1.261; RXN-5469)
   enzyme: (mannosyl)8-(N-acetylglucosaminyl)2-diphosphodolichol:dolichyl beta-D-mannosyl phosphate mannosyl transferase, encoded by Kaladp0192s0030, Kaladp0048s0484
14. a dolichyl phosphate + UDP-α-D-glucose => a dolichyl β-D-glucosyl phosphate + UDP (EC 2.4.1.117; 2.4.1.117-RXN)
   enzyme: UDP-glucose:dolichyl-phosphate glucosyltransferase, encoded by Kaladp0039s0624, Kaladp0039s0661, Kaladp0048s0322
15. a dolichyl β-D-glucosyl phosphate [in] => a dolichyl β-D-glucosyl phosphate [out] (RXN-16593)
   no enzyme is linked to this step in the database
16. α-D-Man-(1→2)-α-D-Man-(1→2)-α-D-Man-(1→3)-[α-D-Man-(1→2)-α-D-Man-(1→3)-[α-D-Man-(1→2)-α-D-Man-(1→6)]-α-D-Man-(1→6)]-β-D-Man-(1→4)-β-D-GlcNAc-(1→4)-α-D-GlcNAc-diphosphodolichol + a dolichyl β-D-glucosyl phosphate => α-D-Glc-(1→3)-α-D-Man-(1→2)-α-D-Man-(1→2)-α-D-Man-(1→3)-[α-D-Man-(1→2)-α-D-Man-(1→3)-[α-D-Man-(1→2)-α-D-Man-(1→6)]-α-D-Man-(1→6)]-β-D-Man-(1→4)-β-D-GlcNAc-(1→4)-α-D-GlcNAc-diphosphodolichol + a dolichyl phosphate + H+ (EC 2.4.1.267; RXN-5470)
   enzyme: (mannosyl)9-(N-acetylglucosaminyl)2-diphosphodolichol glucosyltransferase, encoded by Kaladp0008s0537
   follows step 13
17. α-D-Glc-(1→3)-α-D-Man-(1→2)-α-D-Man-(1→2)-α-D-Man-(1→3)-[α-D-Man-(1→2)-α-D-Man-(1→3)-[α-D-Man-(1→2)-α-D-Man-(1→6)]-α-D-Man-(1→6)]-β-D-Man-(1→4)-β-D-GlcNAc-(1→4)-α-D-GlcNAc-diphosphodolichol + a dolichyl β-D-glucosyl phosphate => α-D-Glc-(1→3)-α-D-Glc-(1→3)-α-D-Man-(1→2)-α-D-Man-(1→2)-α-D-Man-(1→3)-[α-D-Man-(1→2)-α-D-Man-(1→3)-[α-D-Man-(1→2)-α-D-Man-(1→6)]-α-D-Man-(1→6)]-β-D-Man-(1→4)-β-D-GlcNAc-(1→4)-α-D-GlcNAc-diphosphodolichol + a dolichyl phosphate + H+ (EC 2.4.1.265; RXN-5471)
   no enzyme is linked to this step in the database
18. α-D-Glc-(1→3)-α-D-Glc-(1→3)-α-D-Man-(1→2)-α-D-Man-(1→2)-α-D-Man-(1→3)-[α-D-Man-(1→2)-α-D-Man-(1→3)-[α-D-Man-(1→2)-α-D-Man-(1→6)]-α-D-Man-(1→6)]-β-D-Man-(1→4)-β-D-GlcNAc-(1→4)-α-D-GlcNAc-diphosphodolichol + a dolichyl β-D-glucosyl phosphate => α-D-Glc-(1→2)-α-D-Glc-(1→3)-α-D-Glc-(1→3)-α-D-Man-(1→2)-α-D-Man-(1→2)-α-D-Man-(1→3)-[α-D-Man-(1→2)-α-D-Man-(1→3)-[α-D-Man-(1→2)-α-D-Man-(1→6)]-α-D-Man-(1→6)]-β-D-Man-(1→4)-β-D-GlcNAc-(1→4)-α-D-GlcNAc-diphosphodolichol + a dolichyl phosphate + H+ (EC 2.4.1.256; RXN-5472)
   enzyme: dolichyl-P-Glc:Glc2Man9GlcNAc2-PP-dolichol alpha-1,2-glucosyltransferase, encoded by Kaladp0062s0230
19. α-D-Glc-(1→2)-α-D-Glc-(1→3)-α-D-Glc-(1→3)-α-D-Man-(1→2)-α-D-Man-(1→2)-α-D-Man-(1→3)-[α-D-Man-(1→2)-α-D-Man-(1→3)-[α-D-Man-(1→2)-α-D-Man-(1→6)]-α-D-Man-(1→6)]-β-D-Man-(1→4)-β-D-GlcNAc-(1→4)-α-D-GlcNAc-diphosphodolichol + a [protein]-L-asparagine => a dolichyl diphosphate + Glc3Man9(GlcNAc)2-[protein] [in] + H+ [in] (EC 2.4.99.18; 2.4.1.119-RXN)
   no enzyme is linked to this step in the database

Genes (17): Kaladp0167s0004, Kaladp0027s0069, Kaladp0053s0347, Kaladp0034s0098, Kaladp0034s0097, Kaladp0011s1371, Kaladp0015s0151, Kaladp0067s0038, Kaladp0045s0280, Kaladp0192s0030, Kaladp0048s0484, Kaladp0103s0008, Kaladp0039s0624, Kaladp0039s0661, Kaladp0048s0322, Kaladp0008s0537, Kaladp0062s0230
